UMP biosynthesis via salvage pathway in Pseudomonas spelaei

Class: Pyrimidine metabolism. Proteins placed by automatic annotation (unreviewed entries).

Sub-pathway: UMP from uracil
Step 1 of 1: uracil phosphoribosyltransferase (EC 2.4.2.9). Genes: upp (GNF76_12610, A0A6I3W4V6)
  UMP + diphosphate = 5-phospho-alpha-D-ribose 1-diphosphate + uracil [RHEA:13017]
